Arginine and proline metabolism in Atopococcus tabaci DSM 17538
Subsystem of EMBL GEMs Atopococcus tabaci DSM 17538, a genome-scale metabolic model of Atopococcus tabaci DSM 17538. It holds 11 reactions and 7 genes.
The model file names no subsystems; reactions are grouped by the subsystem or pathway that their identifiers have in BiGG, VMH, KEGG or MetaCyc, so a group may be only a fragment of its pathway.

1. Ornithine carbamoyltransferase, EC 2.1.3.3
   Carbamoyl phosphate + Ornithine <-> L-Citrulline + H+ + Phosphate  (cytosol)
   Genes: WP_028273195.1

2. Argininosuccinate synthase, EC 6.3.4.5
   L-Aspartate + ATP + L-Citrulline -> AMP + N(omega)-(L-Arginino)succinate + H+ + Diphosphate  (cytosol)
   Genes: WP_035444989.1

3. Argininosuccinate lyase, EC 4.3.2.1
   N(omega)-(L-Arginino)succinate <-> L-Arginine + Fumarate  (cytosol)
   Genes: WP_028273626.1

4. Ornithine Decarboxylase, EC 4.1.1.17
   H+ + Ornithine -> CO2 + Putrescine  (cytosol)

5. Putrescine Transaminase, EC 2.6.1.82
   2-Oxoglutarate + Putrescine -> 4-Aminobutanal + L-Glutamate  (cytosol)

6. Aminobutyraldehyde dehydrogenase, EC 1.2.1.3
   4-Aminobutanal + H2O + NAD+ -> 4-Aminobutanoate + 2 H+ + NADH  (cytosol)
   Genes: WP_084172170.1

7. Glutamate 5-kinase, EC 2.7.2.11
   ATP + L-Glutamate -> ADP + L-Glutamate 5-phosphate  (cytosol)
   Genes: WP_028273946.1

8. Glutamate-5-semialdehyde dehydrogenase, EC 1.2.1.41
   L-Glutamate 5-phosphate + H+ + NADPH -> L-Glutamate 5-semialdehyde + NADP+ + Phosphate  (cytosol)
   Genes: WP_035445147.1

9. L-glutamate 5-semialdehyde dehydratase (spontaneous)
   L-Glutamate 5-semialdehyde -> 1-Pyrroline-5-carboxylate + H+ + H2O  (cytosol)
   Genes: none (spontaneous)

10. Pyrroline-5-carboxylate reductase, EC 1.5.1.2
   1-Pyrroline-5-carboxylate + 2 H+ + NADPH -> NADP+ + L-Proline  (cytosol)
   Genes: WP_028273955.1

11. Pyrroline-5-carboxylate reductase(nadh), EC 1.5.99.8
   1-Pyrroline-5-carboxylate + 2 H+ + NADH -> NAD+ + L-Proline  (cytosol)
   Genes: WP_028273955.1

Genes: WP_084172170.1, WP_028273626.1, WP_035444989.1, WP_035445147.1, WP_028273946.1, WP_028273195.1, WP_028273955.1